A KEGG organism pathway
Organism: Shewanella mesophila (Prokaryotes > Bacteria > other Gammaproteobacteria > Shewanella)
The steps and any description are KEGG's general ones. This genome's genes are matched to them by orthology.
Only part of this genome's gene assignments is listed here.

[Reactions]
- O-1-Alk-1-enyl-2-acyl-sn-glycero-3-phosphoethanolamine => 1-(1-Alkenyl)-sn-glycero-3-phosphoethanolamine. O-1-Alk-1-enyl-2-acyl-sn-glycero-3-phosphoethanolamine + H2O <=> 1-(1-Alkenyl)-sn-glycero-3-phosphoethanolamine + Carboxylate (R07379, EC 3.1.1.4). Catalysed by phospholipase A1/A2: K0I73_03635.
- 1-Radyl-2-acyl-sn-glycero-3-phosphocholine => 1-Organyl-2-lyso-sn-glycero-3-phosphocholine. 1-Radyl-2-acyl-sn-glycero-3-phosphocholine + H2O <=> 1-Organyl-2-lyso-sn-glycero-3-phosphocholine + Carboxylate (R07387, EC 3.1.1.4). Catalysed by phospholipase A1/A2: K0I73_03635.

The pathway described above: Ether lipid metabolism - Shewanella mesophila
KEGG pathway smes00565
Class: Metabolism > Lipid metabolism
